Organism: Triticum dicoccoides
Source: MapMan bin assignment (PLAZA 5.0)

Genes assigned to this bin (4):
LOC119291200 LOC119356218 LOC119365382 TRIDC4AG008230

MapMan bin: Solute transport > primary active transport > V-type ATPase complex > assembly factor (VMA21)
Identifier: 24.1.1.3
Parent bin: Solute transport > primary active transport > V-type ATPase complex
